S-adenosyl-L-methionine biosynthesis in Stenotrophomonas chelatiphaga

Class: Amino-acid biosynthesis. Proteins placed by automatic annotation (unreviewed entries).

Sub-pathway: S-adenosyl-L-methionine from L-methionine
Step 1 of 1: methionine adenosyltransferase (EC 2.5.1.6). Genes: metK (ABB28_06375, A0A0R0CYU8)
  L-methionine + ATP + H2O = S-adenosyl-L-methionine + phosphate + diphosphate [RHEA:21080]
